Adenosylcobalamin biosynthesis in Rhodococcus tukisamuensis

Class: Cofactor biosynthesis. Proteins placed by automatic annotation (unreviewed entries).

Sub-pathway: cob(II)yrinate a,c-diamide from precorrin-2 (aerobic route)
Step 9 of 10: hydrogenobyrinic acid a,c-diamide synthase (glutamine-hydrolyzing) (EC 6.3.5.9). Genes: cobB (SAMN05444580_102460, A0A1G6RGZ6)
  hydrogenobyrinate + 2 L-glutamine + 2 ATP + 2 H2O = hydrogenobyrinate a,c-diamide + 2 L-glutamate + 2 ADP + 2 phosphate + 2 H(+) [RHEA:12544]

Sub-pathway: adenosylcobalamin from cob(II)yrinate a,c-diamide
Step 2 of 7: corrinoid adenosyltransferase (EC 2.5.1.17). Genes: SAMN05444580_11888 (A0A1G7DAY5)
  2 cob(II)alamin + reduced [electron-transfer flavoprotein] + 2 ATP = 2 adenosylcob(III)alamin + 2 triphosphate + oxidized [electron-transfer flavoprotein] + 3 H(+) [RHEA:28671]
  2 cob(II)yrinate a,c diamide + reduced [electron-transfer flavoprotein] + 2 ATP = 2 adenosylcob(III)yrinate a,c-diamide + 2 triphosphate + oxidized [electron-transfer flavoprotein] + 3 H(+) [RHEA:11528]
Step 5 of 7: adenosylcobinamide-phosphate guanylyltransferase (EC 2.7.7.62); adenosylcobinamide kinase (EC 2.7.1.156). Genes: SAMN05444580_10591 (A0A1G6VPS3), SAMN05444580_113101 (A0A1G7BNR8)
  adenosylcob(III)inamide phosphate + GTP + H(+) = adenosylcob(III)inamide-GDP + diphosphate [RHEA:22712]
  adenosylcob(III)inamide + GTP = adenosylcob(III)inamide phosphate + GDP + H(+) [RHEA:15765]
  adenosylcob(III)inamide + ATP = adenosylcob(III)inamide phosphate + ADP + H(+) [RHEA:15769]
Step 7 of 7: adenosylcobinamide-GDP ribazoletransferase (EC 2.7.8.26). Genes: cobS (SAMN05444580_113103, A0A1G7BM87)
  alpha-ribazole 5'-phosphate + adenosylcob(III)inamide-GDP = adenosylcob(III)alamin 5'-phosphate + GMP + H(+) [RHEA:23560]
  alpha-ribazole + adenosylcob(III)inamide-GDP = adenosylcob(III)alamin + GMP + H(+) [RHEA:16049]

Not placed at a step:
Other members. Genes: cobQ (SAMN05444580_102475, A0A1G6RID5), SAMN05444580_104156 (A0A1G6UDD8), SAMN05444580_104157 (A0A1G6UDG1), SAMN05444580_104159 (A0A1G6UE47), SAMN05444580_104155 (A0A1G6UFM9), SAMN05444580_104160 (A0A1G6UFT2), cobD (SAMN05444580_10623, A0A1G6X082)
